Clusters of the STRING functional association network
Organism: Alcaligenes faecalis
Each line gives the genes, then the name.

ALO39530.1, ALO39531.1, ALO39532.1, ALO39533.1, cheB, ALO39535.1, ALO39536.1, ALO39554.1, ALO39556.1, ALO40480.1 -> Taxis
ALO39531.1, ALO39533.1, cheB, ALO39554.1, ALO39556.1 -> Taxis
ALO37250.1, ALO37548.1, ALO37549.1, ALO38763.1, ALO39918.1 -> Helix_turn_helix, Lux Regulon
ALO37042.1, ALO37043.1, ALO37108.1, ALO37109.1, ALO37255.1, ompR, ALO40246.1, ALO37794.1, ALO37795.1, ALO38074.1, ALO38204.1, ALO39030.1, ALO39031.1, ALO39095.1, ALO39096.1, phoR, phoB, ALO39254.1, ALO39255.1, ALO39277.1, ALO39278.1, ALO39636.1, ALO39637.1, ALO39856.1, ALO39857.1, ALO39935.1, ALO39936.1, ALO40186.1 -> Two-component regulatory system, and Peptidyl-histidine modification
ALO37042.1, ALO37043.1, ALO37108.1, ALO37109.1, ALO37255.1, ALO37794.1, ALO37795.1, ALO38204.1, ALO39030.1, ALO39031.1, ALO39095.1, ALO39096.1, phoR, phoB, ALO39277.1, ALO39278.1, ALO39636.1, ALO39637.1, ALO39856.1, ALO39857.1, ALO39935.1, ALO39936.1, ALO40186.1 -> Two-component regulatory system, and Two-component sensor kinase N-terminal
ALO37108.1, ALO37109.1, ALO37255.1, ALO37794.1, ALO37795.1, phoR, phoB, ALO39277.1, ALO39278.1, ALO39636.1, ALO39637.1, ALO39856.1, ALO39857.1, ALO40186.1 -> Two-component regulatory system, and Peptidyl-histidine modification
ALO37108.1, ALO37109.1, ALO37255.1, ALO37794.1, ALO37795.1, ALO40186.1 -> Two-component regulatory system, and Peptidyl-histidine modification
ALO39277.1, ALO39278.1, ALO39636.1, ALO39637.1, ALO39856.1, ALO39857.1 -> Two-component sensor kinase N-terminal, and Two-component regulatory system
ALO38204.1, ALO39030.1, ALO39031.1, ALO39095.1, ALO39096.1, ALO39935.1, ALO39936.1 -> Two-component regulatory system, and Two-component sensor kinase N-terminal
ALO36867.1, ALO36868.1, ALO37474.1, prpR, rpoN, norR, rpoN-2, ALO40433.1, ALO39354.1, ALO39355.1, ALO39959.1 -> RNA polymerase sigma factor 54 interaction domain, and Sigma-54, DNA binding domain
ychF, ALO38146.1, pth, prfA, prmC -> Mixed, incl. RF-1 domain, and Methyltransferase domain
ALO36867.1, ALO36868.1, ALO37474.1, norR, ALO39959.1 -> Sigma-54 interaction domain, ATP-binding site 1, and PAS-associated, C-terminal
ycgR, ALO39421.1, ALO39422.1, flhD, flhC, motA, motB, flhB, flhA, flhF, flgM, ALO39542.1, flgB, flgC, flgD, ALO39546.1, flgF, flgG, flgH, flgI, flgJ, flgK, flgL, fliR, fliQ, fliP, fliO, ALO39562.1, fliM, ALO39564.1, ALO40450.1, ALO39565.1, fliI, ALO39567.1, fliG, fliF, fliE, ALO39570.1, ALO39571.1, ALO39572.1, fliS, ALO39574.1, ALO40452.1, fliA, ALO39577.1, ALO40066.1, ALO40067.1 -> Cilium
flhB, flhA, flhF, flgM, ALO39542.1, flgB, flgC, flgD, ALO39546.1, flgF, flgG, flgH, flgI, flgJ, flgK, flgL, fliR, fliQ, fliP, fliO, ALO39562.1, fliM, ALO39564.1, ALO40450.1, ALO39565.1, fliI, ALO39567.1, fliG, fliF, fliE, ALO39570.1, ALO39571.1, ALO39572.1, fliS, ALO39574.1, ALO40452.1, fliA, ALO39577.1, ALO40066.1, ALO40067.1 -> Cilium
flhB, flhA, flhF, ALO39542.1, flgB, flgC, flgD, ALO39546.1, flgF, flgG, flgH, flgI, flgJ, flgK, flgL, fliR, fliQ, fliP, fliO, ALO39562.1, fliM, ALO39564.1, ALO40450.1, ALO39565.1, fliI, ALO39567.1, fliG, fliF, fliE, ALO39571.1 -> Cilium
ALO39542.1, flgB, flgC, flgD, ALO39546.1, flgF, flgG, flgH, flgI, flgK, flgL, fliR, fliQ, fliP, fliO, ALO39562.1, fliM, ALO39564.1, ALO40450.1, ALO39565.1, fliI, ALO39567.1, fliG, fliF, fliE -> Bacterial-type flagellum
fliR, fliQ, fliP, fliO, ALO39562.1, fliM, ALO39564.1, ALO40450.1, ALO39565.1, fliI, ALO39567.1, fliG, fliF -> Bacterial-type flagellum
ALO39562.1, fliM, fliI, ALO39567.1, fliG, fliF -> Cytoskeletal motor activity
ALO39542.1, flgB, flgC, flgD, ALO39546.1, flgF, flgG, flgH, flgI, flgK, flgL, fliE -> Flagella basal body rod protein, and Bacterial-type flagellum basal body, distal rod
flgB, flgC, ALO39546.1, flgF, flgG, flgH, flgI -> Bacterial-type flagellum basal body, rod, and Flagellar hook-basal body protein, FlgE/F/G
rseP, ALO36850.1, uppS, frr, pyrH, gmk, ALO36907.1, der, ndk, cmk, pyrG, ALO37719.1, ALO37984.1, dcd, ALO38442.1, ALO38443.1, ALO38444.1, ALO38686.1, ALO39221.1 -> Mixed, incl. Pyrimidine nucleoside triphosphate biosynthetic process, and Oxidoreductase activity, acting on CH or CH2 groups, disulfide as acceptor
ALO39570.1, ALO39572.1, fliS, ALO39574.1, ALO40452.1, ALO39577.1 -> Mixed, incl. Secreted, and FlhB HrpN YscU SpaS Family
ndk, pyrG, dcd, ALO38442.1, ALO38443.1, ALO38444.1 -> Pyrimidine nucleoside triphosphate biosynthetic process, and Ribonucleoside-triphosphate reductase activity
ALO40210.1, ALO36971.1, ALO36972.1, ALO36973.1, selO, ALO36976.1, ALO36977.1, ALO36978.1 -> Mixed, incl. Protein adenylylation, and Corrinoid adenosyltransferase PduO/GlcC-like
trkD, ALO40291.1, mscL, kdpA, kdpC, kdpB, ALO39733.1, ALO39734.1, ALO40052.1, ALO40053.1, ALO40054.1 -> Potassium ion transport, and Mechanosensitive ion channel activity
kdpA, kdpC, kdpB, ALO39733.1, ALO39734.1 -> P-type ion transporter activity, and GAF-like domain superfamily
ALO40291.1, mscL, ALO40052.1, ALO40053.1, ALO40054.1 -> Potassium ion transport, and Mechanosensitive ion channel activity
ALO40212.1, ALO36988.1, ALO36989.1, ALO40213.1, ALO40214.1, cpaB, ALO36991.1, ALO36992.1, ALO36993.1, ALO36994.1, ALO37475.1, ALO37476.1, ALO40255.1, ALO37477.1, ALO37478.1, ALO37479.1, ALO40256.1, ALO37480.1, cpaB-2, ALO37482.1, ALO37483.1, ALO40257.1, ALO40258.1 -> Mixed, incl. Type II secretion system (T2SS), protein F, and Negative regulation by symbiont of host apoptotic process
ALO37475.1, ALO40255.1, ALO37477.1, ALO37478.1, ALO37479.1, ALO40256.1, ALO37480.1, cpaB-2, ALO37482.1, ALO37483.1, ALO40257.1, ALO40258.1 -> Mixed, incl. TadE-like, and Type II secretion system (T2SS), protein F
ALO40255.1, ALO37477.1, ALO37478.1, ALO37479.1, ALO40256.1, ALO37480.1, cpaB-2 -> Mixed, incl. Type II secretion system (T2SS), protein F, and Tetratricopeptide repeat
ALO40212.1, ALO36988.1, ALO36989.1, ALO40213.1, ALO40214.1, cpaB, ALO36991.1, ALO36992.1, ALO36993.1, ALO36994.1 -> Mixed, incl. Type II secretion system (T2SS), protein F, and SMAD/FHA domain superfamily
ALO36988.1, ALO36989.1, ALO40213.1, ALO40214.1, cpaB -> Type II secretion system (T2SS), protein F, and SMAD/FHA domain superfamily
ALO40201.1, ALO36803.1, ALO37080.1, ALO37204.1, gspF, gspE, gspD, ALO37610.1, ALO37611.1, ALO37612.1, ALO37613.1, ALO37614.1, gspI, gspH, gspG, ALO37618.1, ALO37619.1, dprA, ALO39098.1, ALO39824.1, ALO39994.1 -> Mixed, incl. Protein secretion by the type II secretion system, and Horizontal gene transfer
gspF, gspE, gspD, ALO37610.1, ALO37611.1, ALO37612.1, ALO37613.1, ALO37614.1, gspI, gspH, gspG, ALO37618.1, ALO37619.1 -> Mixed, incl. Protein secretion by the type II secretion system, and Pilus
gspF, gspE, gspD, ALO37613.1, ALO37614.1, gspI, gspG -> Pilin-like, and Type III protein secretion system complex
ALO37080.1, ALO37204.1, dprA, ALO39098.1, ALO39824.1, ALO39994.1 -> Mixed, incl. Horizontal gene transfer, and Subunit ChlI of Mg-chelatase
ALO38955.1, tssI, ALO38957.1, ALO38958.1, ALO38959.1, ALO38960.1, ALO38961.1, tssA, tssB, tssC, ALO38964.1, tssE, vasA, tssG, ALO38968.1, ALO38969.1, tssJ, tssK, ALO38972.1, icmF, tagF, ALO38975.1, ALO39579.1, ALO39580.1, ALO39581.1, ALO39582.1, ALO40453.1, ALO39583.1, ALO39584.1, ALO39585.1, ALO39586.1, ALO39587.1, ALO39588.1, ALO39589.1, ALO39627.1 -> Mixed, incl. Protein transmembrane transport, and Von Willebrand factor (vWF) type A domain
ALO38955.1, tssI, ALO38957.1, ALO38958.1, ALO38959.1, ALO38960.1, ALO38961.1, tssA, tssB, tssC, ALO38964.1, tssE, vasA, tssG, tssJ, tssK, ALO38972.1, icmF, tagF -> Protein transmembrane transport, and Cell wall macromolecule catabolic process
tssI, tssA, tssB, tssC, ALO38964.1, tssE, vasA, tssG, tssK, ALO38972.1 -> Protein transmembrane transport, and Cellular response to oxidative stress
tssI, tssA, tssB, ALO38964.1, tssG -> Protein transmembrane transport, and Extracellular region
